UDP-N-acetyl-D-glucosamine biosynthesis II

Organism: Zea mays Ky21
Source: MaizeGDB_E2P2_Ky21 E2P2 pathway table (computationally predicted pathway/genome database)

Steps:
1. D-glucopyranose + ATP => D-glucopyranose 6-phosphate + ADP + H+ (EC 2.7.1.1, 2.7.1.2; GLUCOKIN-RXN)
   enzyme: hexokinase, encoded by Zm00031ab079720, Zm00031ab125460, Zm00031ab146530, Zm00031ab159140, Zm00031ab160230, Zm00031ab294590, Zm00031ab296200, Zm00031ab304990, Zm00031ab368040, Zm00031ab377940, Zm00031ab397730, Zm00031ab444670
2. α-D-glucose 6-phosphate <=> β-D-fructofuranose 6-phosphate (EC 5.3.1.9; PGLUCISOM-RXN)
   enzyme: glucose-6-phosphate isomerase, encoded by Zm00031ab061840, Zm00031ab105050, Zm00031ab328620, Zm00031ab365180
3. L-glutamine + β-D-fructofuranose 6-phosphate <=> L-glutamate + D-glucosamine 6-phosphate (EC 2.6.1.16; L-GLN-FRUCT-6-P-AMINOTRANS-RXN)
   enzyme: glutamine--fructose-6-phosphate transaminase (isomerizing), encoded by Zm00031ab169540
4. D-glucosamine 6-phosphate + acetyl-CoA => N-acetyl-D-glucosamine 6-phosphate + H+ + coenzyme A (EC 2.3.1.4; GLUCOSAMINEPNACETYLTRANS-RXN)
   enzyme: glucosamine-phosphate N-acetyltransferase, encoded by Zm00031ab196570
5. N-acetyl-D-glucosamine 6-phosphate => N-acetyl-α-D-glucosamine 1-phosphate (EC 5.4.2.3; PHOSACETYLGLUCOSAMINEMUT-RXN)
   enzyme: phosphoacetylglucosamine mutase, encoded by Zm00031ab123900
6. UTP + N-acetyl-α-D-glucosamine 1-phosphate + H+ => UDP-N-acetyl-α-D-glucosamine + diphosphate (EC 2.7.7.23; NAG1P-URIDYLTRANS-RXN)
   enzyme: UDP-N-acetylglucosamine diphosphorylase, encoded by Zm00031ab051100, Zm00031ab065150, Zm00031ab073410, Zm00031ab153200, Zm00031ab195540, Zm00031ab307560, Zm00031ab431080, Zm00031ab448500

Genes (27): Zm00031ab079720, Zm00031ab125460, Zm00031ab146530, Zm00031ab159140, Zm00031ab160230, Zm00031ab294590, Zm00031ab296200, Zm00031ab304990, Zm00031ab368040, Zm00031ab377940, Zm00031ab397730, Zm00031ab444670, Zm00031ab061840, Zm00031ab105050, Zm00031ab328620, Zm00031ab365180, Zm00031ab169540, Zm00031ab196570, Zm00031ab123900, Zm00031ab051100, Zm00031ab065150, Zm00031ab073410, Zm00031ab153200, Zm00031ab195540, Zm00031ab307560, Zm00031ab431080, Zm00031ab448500

Identifier: UDPNACETYLGALSYN-PWY
Synonyms: UDP-N-acetylgalactosamine biosynthesis; hexosamine biosynthetic pathway
Pathway class: UDP-N-acetyl-D-glucosamine Biosynthesis
Evidence in the reference record: computational

Summary (from the reference record of this pathway):
General Information: UDP-N-acetyl-α-D-glucosamine (UDP-GlcNAc) plays an important role in protein and lipid glycosylation in eukaryotes. The glycans on cell surface glycoproteins are instrumental for cell-cell or cell-matrix interactions, although their exact function is poorly understood [PMID 8278542]. Asn (N)-linked glycans (N-glycans) are components of most membrane-associated and secreted proteins in eukaryotic cells. N-glycans are assembled by the initial step of the transfer of a synthesized dolichol-linked oligosaccharide precursor en bloc to a nascent polypeptide chain in the endoplasmic reticulum (see dolichyl-diphosphooligosaccharide biosynthesis) [PMID 17138701]. UDP-GlcNAc also involves the generation of glycosylphosphatidylinositol linkers for anchoring a variety of cell surface molecules to the plasma membrane. Glycosylphosphatidylinositol assembly initiates with the transfer of GlcNAc from UDP-GlcNAc to an L-1-phosphatidyl-inositol (see reaction an L-1-phosphatidyl-inositol + UDP-N-acetyl-α-D-glucosamine = a 6-(N-acetyl-α-D-glucosaminyl)-1-phosphatidyl-1D-myo-inositol + UDP + H+) [PMID 15772281], which is catalyzed by O-linked N-acetylglucosamine transferases (OGTs). OGT activity is required during gametogenesis and embryogenesis [PMID 12136030]. Generation of UDP-GlcNAc is possible by both de novo synthesis (this pathway) and salvage pathways, and the respective enzymes have been identified. In Arabidopsis, enzymes have been predicted to catalyze all the steps of this pathway, but their catalytic activities remain to be ascertained.
